# DNA damage response > mismatch repair (MMR) > MLH1-PMS1 heterodimer > component PMS1

Organism: Chara braunii
Source: MapMan bin assignment (PLAZA 5.0)

Genes assigned to this bin (1):
- CBR_g46895

Identifier: 14.7.2.2
Parent bin: DNA damage response > mismatch repair (MMR) > MLH1-PMS1 heterodimer
